Organism: Ceratophyllum demersum
Source: MapMan bin assignment (PLAZA 5.0)

Genes assigned to this bin (2):
- CDE05G0316
- CDE05G0379

MapMan bin: Protein modification > glycosylation > N-linked glycosylation > DPMS dolichol-phosphate-mannose synthase complex > catalytic component DPMS1
Identifier: 18.1.1.2.1
Parent bin: Protein modification > glycosylation > N-linked glycosylation > DPMS dolichol-phosphate-mannose synthase complex
